# Calcium signaling pathway - Xenopus laevis (African clawed frog) (part 1 of 2)
KEGG pathway xla04020
Organism: Xenopus laevis (African clawed frog) (Eukaryotes > Animals > Amphibians > Anura)
The steps and any description are KEGG's general ones. This genome's genes are matched to them by orthology.
Class: Environmental Information Processing > Signal transduction

Ca2+ that enters the cell from the outside is a principal source of signal Ca2+. Entry of Ca2+ is driven by the presence of a large electrochemical gradient across the plasma membrane. Cells use this external source of signal Ca2+ by activating various entry channels with widely different properties. The voltage-operated channels (VOCs) are found in excitable cells and generate the rapid Ca2+ fluxes that control fast cellular processes. There are many other Ca2+-entry channels, such as the receptor-operated channels (ROCs), for example the NMDA (N-methyl-D-aspartate) receptors (NMDARs) that respond to glutamate. There also are second-messenger-operated channels (SMOCs) and store-operated channels (SOCs). The other principal source of Ca2+ for signalling is the internal stores that are located primarily in the endoplasmic/sarcoplasmic reticulum (ER/SR), in which inositol-1,4,5-trisphosphate receptors (IP3Rs) or ryanodine receptors (RYRs) regulate the release of Ca2+. The principal activator of these channels is Ca2+ itself and this process of Ca2+-induced Ca2+ release is central to the mechanism of Ca2+ signalling. Various second messengers or modulators also control the release of Ca2+. IP3, which is generated by pathways using different isoforms of phospholipase C (PLCbeta, delta, epsilon, gamma and zeta), regulates the IP3Rs. Cyclic ADP-ribose (cADPR) releases Ca2+ via RYRs. Nicotinic acid adenine dinucleotide phosphate (NAADP) may activate a distinct Ca2+ release mechanism on separate acidic Ca2+ stores. Ca2+ release via the NAADP-sensitive mechanism may also feedback onto either RYRs or IP3Rs. cADPR and NAADP are generated by CD38. This enzyme might be sensitive to the cellular metabolism, as ATP and NADH inhibit it. The influx of Ca2+ from the environment or release from internal stores causes a very rapid and dramatic increase in cytoplasmic calcium concentration, which has been widely exploited for signal transduction. Some proteins, such as troponin C (TnC) involved in muscle contraction, directly bind to and sense Ca2+. However, in other cases Ca2+ is sensed through intermediate calcium sensors such as calmodulin (CALM).

Interactions and regulation (reference wiring, genes placed by orthology)
  slc8a2.L group (slc8a2.L, slc8a3.L, slc8a2.S, slc8a1.L, slc8a1.S, slc8a3.S, 108713907 [SLC8A], 108715150 [SLC8A]) is linked to Sodium cation and Calcium cation (relation type not given).
  Calcium cation is linked to plcd3.L group (plcd3.L, plcd3.S, plcd4.S, plcd1.L, plcd1.S, plcd4.L) and mcu.L/mcu.S (relation type not given).
  plcd3.L group is linked to itpr1.L group (itpr1.L, itpr1.S, itpr2.L, 108709441 [ITPR3]) via D-myo-Inositol 1,4,5-trisphosphate.
  plcd3.L group is linked to prkca.S group (prkca.S, prkca.L, prkcb.L, prkcb.S, prkcg.L, prkcg.S) via Diacylglycerol.
  itpr1.L group is linked to Calcium cation (relation type not given).
  prkca.S group is linked to Calcium cation (relation type not given).
  chrm1.L group (chrm1.L, chrm1.S, chrm3.L, chrm5.L, chrm5.S, adrb1.L, adrb2.S, adrb2.L, adrb4cl.L, adrb1.S, drd1.L, drd1.S, hrh2.L, hrh2.S, htr4.S, htr4.L, htr5a.L, htr5a.S, htr6.L, htr6.S, htr7.L, htr7l.L, htr7.S, htr7l.S, adora2a.S, adora2a.L, adora2b.L, adora2b.S, drd1c.L, drd1c.S, drd5.L, drd5.S, 108696008 [ADRB1], 108706507 [HRH2], LOC100490372.L, 108719346 [HTR4]) activates gnas.S group (gnas.S, gnas.L, gnal.S, gnal.L).
  gnas.S group activates adcy1.S group (adcy1.S, adcy1.L, adcy3.L, adcy4.S, adcy4.L, adcy7.L, adcy8.L, adcy8.S, adcy9.S, adcy9.L, 108718304 [ADCY3]).
  adcy1.S group is linked to prkaca.S group (prkaca.S, prkaca.L, prkacb.L, prkacb.S, prkacbb) via 3',5'-Cyclic AMP.
  prkaca.S group inhibits pln.L/pln.S by phosphorylation.
  pln.L/pln.S inhibits atp2a1.L group (atp2a1.L, atp2a3.S, atp2a1.S, atp2a2.S, atp2a2.L, atp2a3.L).
  atp2a1.L group is linked to Calcium cation (relation type not given).
  atp2b3.S group (atp2b3.S, atp2b3.L, atp2b4.S, atp2b1.S, atp2b2.S, atp2b1.L, atp2b2.L) is linked to Calcium cation (relation type not given).
  stim1.S group (stim1.S, stim1.L, stim2.S, stim2.L) activates orai1.L group (orai1.L, orai1.S, orai2.L, orai2.S).
  orai1.L group is linked to Calcium cation (relation type not given).
  sln.2.L/sln.L/108709143 [SLN] inhibits atp2a1.L group.
  The complex of vdac1.L group (vdac1.L, vdac1.S, vdac2.S, vdac3.L) + ppif.L group (ppif.L, ppia.L, LOC100496569.L, 108712737 [PPIF]) + slc25a5.S group (slc25a5.S, slc25a4.S, slc25a5.L, slc25a4.L, 121394752 [SLC25A4S]) is linked to Calcium cation (relation type not given).
  tnnc1.S group (tnnc1.S, tnnc1.L, tnnc2.L, tnnc2.S) is linked to Calcium cation (relation type not given).
  cacna1c.S group (cacna1c.S, cacna1c.L, cacna1d.L, cacna1d.S, cacna1f.L, cacna1s.S, cacna1s.L) is linked to Calcium cation (relation type not given).
  cacna1c.S group activates ryr1.L group (ryr1.L, ryr1.S, ryr3.L, ryr3.S).
  ryr1.L group is linked to Calcium cation (relation type not given).
  cacna1a.L group (cacna1a.L, cacna1a.S, cacna1b.S, cacna1e.L, cacna1e.S, 108699890 [CACNA1B]) is linked to Calcium cation (relation type not given).
  cacna1g.L group (cacna1g.L, cacna1g.S, cacna1h.L, cacna1h.S, cacna1i.L, cacna1i.S) is linked to Calcium cation (relation type not given).
  chrna7.L group (chrna7.L, chrna7.S, grin1.S, grin1.L, grin2a.S, grin2a.L, nr2b, grin2b.L, grin2c.L, grin2c.S, grin2d.L, grin2d.S, grin3a.S, grin3a.L, grin3b.L, grin3b.S, p2rx1.L, p2rx1.S, p2rx2.S, p2rx2.L, p2rx4.L, p2rx5.L, p2rx5.S, p2rx7.L, 108706777 [CHRNA7], LOC100487782.L) is linked to Calcium cation (relation type not given).
  phkg1.L group (phkg1.L, phkg1.S, phkg2.L, phka2.S, phkb.S) binds calm1.L group (calm1.L, calml4.L, calml4.S, calm2.S, calm2.L, calm1.S).
  calm1.L group activates mylk2.L group (mylk2.L, mylk.L, mylkl.L, mylk.S, mylk3.L, mylk3.S, mylk4.L, mylk4.S), pde1a.L group (pde1a.L, pde1a.S, pde1b.L, pde1c.L, pde1b.S) and adcy1.L group (adcy1.S, adcy1.L, adcy3.L, adcy8.L, adcy8.S, 108718304 [ADCY3]).
  calm1.L group is linked to Calcium cation (relation type not given).
  calm1.L group binds nos1.S group (nos1.S, nos1.L, nos2.L, nos2.S, nos3.L).
  ppp3cc.L group (ppp3cc.L, ppp3cc.S, ppp3cb.S, ppp3ca.S, ppp3cb.L, ppp3ca.L, ppp3r1.L, ppp3r1.S, chp1.S, chp1.L, MGC82148 protein) binds calm1.L group.
  ppp3cc.L group activates nfatc1.S group (nfatc1.S, nfatc1.L, nfatc2.L, nfatc2.S, nfatc3.L, nfatc3.S, nfatc4.S, nfatc4.L) and tfeb.S by dephosphorylation.
  camk1g.L group (camk1g.L, camk1g.S, camk1.S, camk1.L, camk1d.S, MGC82022, camk2g.L, camk2g.S, camk2b.L, camk2d.L, camk2d.S, camk2a.S, camk4.S, camk4.L, 108712641 [CAMK2], 108712576 [CAMK4]) binds calm1.L group.
  egf.L group (egf.L, XB5893022.L, tgfa.S, tgfa.L, pdgfa.L, pdgfa.S, pdgfb.L, pdgfb.S, pdgfc.L, pdgfc.S, pdgfd.L, pdgfd.S, fgf1.S, fgf1.L, fgf2.L, fgf2.S, fgf5.S, fgf8.S, fgf16.L, fgf16.S, fgf20.S, fgf9.L, fgf6.L, fgf6.S, fgf7.S, fgf22.L, fgf3.S, fgf10.L, fgf10.S, fgf3.L, fgf9.S, fgf4.L, fgf4.S, fgf20.L, fgf8.L, fgf7.L, fgf19.L, fgf19.S, fgf6l.L, fgf23.2.L, fgf23.L, fgf23.2.S, fgf23.S, vegfa.S, vegfa.L, vegfd.L, vegfc.L, vegfc.S, ngf.L, ngf.S, hgf.L, hgf.S, mst1.L, mst1.S, gdnf.S, gdnf.L) activates egfr.S group (egfr.S, egfr.L, erbb2.L, erbb3.L, erbb3.S, erbb4.S, erbb4.L, pdgfra.S, pdgfra.L, pdgfrb.S, fgfr1.S, fgfr1.L, fgfr2.S, fgfr2.L, fgfr3.S, fgfr3.L, fgfr4.L, fgfr4.S, kdrl.L, kdrl.S, flt1.L, flt1.S, flt4.L, flt4.S, kdr.S, ntrk1.L, ntrk1.S, ntrk2.L, ntrk2.S, ntrk3.L, ntrk3.S, met.S, met.L, mst1r.S, mst1r.L, ret.L, ret.S, 108702492 [ERBB2], 108698463 [KDR]).
  egfr.S group activates plcg1.L group (plcg1.L, plcg1.S, plcg2.L, 108702812 [PLCG1], 108719445 [PLCG1]).
  plcg1.L group is linked to itpr1.L group via D-myo-Inositol 1,4,5-trisphosphate.
  plcg1.L group is linked to prkca.S group via Diacylglycerol.
  f2r.S group (f2r.S, f2r.L, bdkrb2.L, bdkrb2.S, chrm1.L, chrm1.S, chrm2.L, chrm2.S, chrm3.L, adra1a.L, adra1a.S, adra1b.L, adra1b.S, adra1d.L, adra1d.S, hrh1.L, hrh1.S, htr2c.L, htr2c.S, htr2a.L, htr2a.S, htr2b.S, htr2b.L, agtr1.S, agtr1.L, grpr.L, grpr.S, cckar.L, cckar.S, cckbr.S, cckbr.L, cxcr4.L, cxcr4.S, ednra.S, ednra.L, ednrb2.L, ednrb.L, ednrb.S, ednrb2.S, ntsr1.L, ntsr2.L, ntsr1.S, tacr1.L, tacr1.S, tacr3.S, tacr3.L, avpr1a.L, avpr1a.S, avpr1b.S, oxtr.L, oxtr.S, lhcgr.S, lhcgr-A, ptger1.L, ptger3.L, ptger3.S, ptgfr.L, tbxa2r.S, tbxa2r.L, ptafr.S, ptafr.L, trhr3.L, trhr2.S, trhr.L, trhr.S, trhr2.L, trhr3.S, ltb4r2.S, ltb4r2.L, cysltr1.L, cysltr1.S, XB5844514.L, XB5844514.S, grm1.L, grm1.S, grm5.L, grm5.S, LOC101733812.L, LOC116412424.L, 108702649 [NTSR1], 108715094 [PTGFR]) activates gnaq.L group (gnaq.L, gnaq.S, gna11.S, gna11.L, gna14.L, gna14.S, gna15.L, gna15.S).
  gnaq.L group activates plcb2.L group (plcb2.L, plcb4.L, plcb1.L, plcb3.L, plcb4.S, plcb1.S).
  plcb2.L group is linked to itpr1.L group via D-myo-Inositol 1,4,5-trisphosphate.
  plcb2.L group is linked to prkca.S group via Diacylglycerol.
  tra.L/443731 [TRBV] activates plcg1.L group.
  101027262 [IGH] activates plcg1.L group.
  plce1.L/plce1.S is linked to itpr1.L group via D-myo-Inositol 1,4,5-trisphosphate.
  plce1.L/plce1.S is linked to prkca.S group via Diacylglycerol.
  plce1.L/plce1.S is linked to 3',5'-Cyclic AMP (relation type not given).
  casq1.L/casq1.S/casq2.S binds the complex of asph.L/asph.S + ryr1.L group.
  ptk2b.L/ptk2b.S is linked to Calcium cation (relation type not given).
  cd38.L is linked to ryr1.L group via Cyclic ADP-ribose.
  cd38.L is linked to ATP and NADH (relation type not given).
  cd38.L is linked to tpcn1.L/tpcn2.L via Nicotinic acid adenine dinucleotide phosphate.
  tpcn1.L/tpcn2.L is linked to Calcium cation (relation type not given).
  sphk2.L/sphk2.S/sphk1.L is linked to Sphingosine 1-phosphate (relation type not given).
  1-Phosphatidyl-1D-myo-inositol 3,5-bisphosphate is linked to tpcn1.L/tpcn2.L and mcoln1.L group (mcoln1.L, mcoln1.S, mcoln2.L, mcoln3.S, mcoln3.L, 108713519 [MCOLN3]) (relation type not given).
  mcoln1.L group is linked to Calcium cation (relation type not given).
  itpka.L group (itpka.L, itpka.S, itpkc.S, itpkb.L, itpkb.S, itpkc.L) is linked to Calcium cation (relation type not given).

Genes
  asph.L (100137711): aspartate beta-hydroxylase L homeolog [K00476; EC 1.14.11.16]
  asph.S (108695316): aspartyl/asparaginyl beta-hydroxylase isoform X1 [K00476; EC 1.14.11.16]
  phkg1.L (108708334): phosphorylase b kinase gamma catalytic chain, skeletal muscle/heart isoform [K00871; EC 2.7.11.19]
  phkg1.S (373780): phosphorylase kinase, gamma 1 (muscle) S homeolog [K00871; EC 2.7.11.19]
  phkg2.L (496328): phosphorylase kinase, gamma 2 (testis) L homeolog [K00871; EC 2.7.11.19]
  mylk2.L (108700969): myosin light chain kinase 2, skeletal/cardiac muscle [K00907; EC 2.7.11.18]
  mylk.L (108701256): myosin light chain kinase, smooth muscle isoform X1 [K00907; EC 2.7.11.18]
  mylkl.L (108701763): myosin light chain kinase, smooth muscle [K00907; EC 2.7.11.18]
  mylk.S (108702240): LOW QUALITY PROTEIN: myosin light chain kinase, smooth muscle-like [K00907; EC 2.7.11.18]
  mylk3.L (108714133): myosin light chain kinase 3 isoform X1 [K00907; EC 2.7.11.18]
  mylk3.S (108715487): myosin light chain kinase 3 isoform X1 [K00907; EC 2.7.11.18]
  mylk4.L (108719107): serine/threonine-protein kinase pakF isoform X1 [K00907; EC 2.7.11.18]
  mylk4.S (108720081): myosin light chain kinase 3 isoform X1 [K00907; EC 2.7.11.18]
  itpka.L (108699206): inositol-trisphosphate 3-kinase A [K00911; EC 2.7.1.127]
  itpka.S (108699723): inositol-trisphosphate 3-kinase A isoform X1 [K00911; EC 2.7.1.127]
  itpkc.S (108700268): LOW QUALITY PROTEIN: inositol-trisphosphate 3-kinase C-like [K00911; EC 2.7.1.127]
  itpkb.L (108716491): inositol-trisphosphate 3-kinase B [K00911; EC 2.7.1.127]
  itpkb.S (108717684): inositol-trisphosphate 3-kinase B [K00911; EC 2.7.1.127]
  itpkc.L (494865): inositol-trisphosphate 3-kinase C L homeolog [K00911; EC 2.7.1.127]
  108702812: 1-phosphatidylinositol 4,5-bisphosphate phosphodiesterase gamma-1-like isoform X1 [K01116; EC 3.1.4.11]
  108719445: 1-phosphatidylinositol 4,5-bisphosphate phosphodiesterase gamma-1-like isoform X1 [K01116; EC 3.1.4.11]
  plcg1.L (398359): phospholipase C gamma 1 L homeolog [K01116; EC 3.1.4.11]
  plcg1.S (398360): phospholipase C gamma 1 S homeolog [K01116; EC 3.1.4.11]
  cd38.L (100036901): CD38 molecule L homeolog [K01242; EC 3.2.2.6, 2.4.99.20]
  calm1.L (108698710): calmodulin-1 [K02183]
  calml4.L (108711508): calmodulin-like protein 4 isoform X1 [K02183]
  calml4.S (108712798): calmodulin-like protein 4 [K02183]
  calm2.S (380558): calmodulin-2 A [K02183]
  calm2.L (399259): calmodulin-2 B [K02183]
  calm1.S (606721): calmodulin-1 [K02183]
  ngf.L (108708058): nerve growth factor-like [K02582]
  ngf.S (108709389): nerve growth factor isoform X2 [K02582]
  prkca.S (108702159): protein kinase C alpha type isoform X3 [K02677; EC 2.7.11.13]
  prkca.L (447031): protein kinase C, alpha L homeolog [K02677; EC 2.7.11.13]
  ntrk1.L (108699388): high affinity nerve growth factor receptor [K03176; EC 2.7.10.1]
  ntrk1.S (108700358): high affinity nerve growth factor receptor [K03176; EC 2.7.10.1]
  f2r.S (108707268): proteinase-activated receptor 1-like [K03914]
  f2r.L (378526): proteinase-activated receptor 1 precursor [K03914]
  bdkrb2.L (108698737): B2 bradykinin receptor [K03916]
  bdkrb2.S (108699809): B2 bradykinin receptor [K03916]
  chrm1.L (108713873): muscarinic acetylcholine receptor M1 [K04129]
  chrm1.S (108715175): muscarinic acetylcholine receptor M1 [K04129]
  chrm2.L (108704358): muscarinic acetylcholine receptor M2 [K04130]
  chrm2.S (108712545): muscarinic acetylcholine receptor M2 [K04130]
  chrm3.L (108716738): muscarinic acetylcholine receptor M3 [K04131]
  chrm5.L (108699222): muscarinic acetylcholine receptor M5 [K04133]
  chrm5.S (108699716): muscarinic acetylcholine receptor M5 [K04133]
  adra1a.L (108711524): alpha-1A adrenergic receptor [K04135]
  adra1a.S (108712787): alpha-1A adrenergic receptor [K04135]
  adra1b.L (108710187): alpha-1A adrenergic receptor [K04136]
  adra1b.S (108712448): alpha-1A adrenergic receptor [K04136]
  adra1d.L (108697128): alpha-1D adrenergic receptor [K04137]
  adra1d.S (108706500): alpha-1D adrenergic receptor [K04137]
  108696008: beta-1 adrenergic receptor [K04141]
  adrb1.L (108697308): beta-1 adrenergic receptor-like [K04141]
  adrb2.S (398915): uncharacterized protein LOC398915 [K04142]
  adrb2.L (444218): adrenoceptor beta 2 L homeolog [K04142]
  adrb4cl.L (108711602): beta-4C adrenergic receptor [K04143]
  adrb1.S (108712710): beta-4C adrenergic receptor [K04143]
  drd1.L (108710578): D(1A) dopamine receptor [K04144]
  drd1.S (108712498): D(1A) dopamine receptor-like [K04144]
  hrh1.L (108704048): histamine H1 receptor [K04149]
  hrh1.S (108704414): histamine H1 receptor [K04149]
  108706507: histamine receptor H2 [K04150]
  hrh2.L (108710238): histamine H2 receptor [K04150]
  hrh2.S (108712396): histamine H2 receptor [K04150]
  LOC100490372.L (108719539): histamine H2 receptor [K04150]
  htr2c.L (108698473): 5-hydroxytryptamine receptor 2A [K04157]
  htr2c.S (108700167): 5-hydroxytryptamine receptor 2A isoform X1 [K04157]
  htr2a.L (108707544): 5-hydroxytryptamine receptor 2A [K04157]
  htr2a.S (108709802): 5-hydroxytryptamine receptor 2A [K04157]
  htr2b.S (108718039): 5-hydroxytryptamine receptor 2B [K04157]
  htr2b.L (398699): 5-hydroxytryptamine (serotonin) receptor 2B, G protein-coupled L homeolog [K04157]
  htr4.S (108712397): 5-hydroxytryptamine receptor 4 isoform X1 [K04160]
  108719346: trace amine-associated receptor 1 [K04160]
  htr4.L (496394): 5-hydroxytryptamine receptor 4 isoform X1 [K04160]
  htr5a.L (108718734): 5-hydroxytryptamine receptor 5A isoform X2 [K04161]
  htr5a.S (108719823): 5-hydroxytryptamine receptor 5A isoform X1 [K04161]
  htr6.L (108696858): 5-hydroxytryptamine receptor 6 [K04162]
  htr6.S (108697283): LOW QUALITY PROTEIN: 5-hydroxytryptamine receptor 6-like [K04162]
  htr7.L (108696191): 5-hydroxytryptamine receptor 7 isoform X1 [K04163]
  htr7l.L (108697193): 5-hydroxytryptamine receptor 7 [K04163]
  htr7.S (108697932): 5-hydroxytryptamine receptor 7 [K04163]
  htr7l.S (378527): 5-hydroxytryptamine receptor 7 [K04163]
  LOC101733812.L (108707736): type-1 angiotensin II receptor [K04166]
  agtr1.S (378523): type-1 angiotensin II receptor B [K04166]
  agtr1.L (398763): type-1 angiotensin II receptor A [K04166]
  grpr.L (108707922): gastrin-releasing peptide receptor [K04169]
  grpr.S (108709073): gastrin-releasing peptide receptor [K04169]
  cxcr4.L (100192360): C-X-C chemokine receptor type 4-A [K04189]
  cxcr4.S (380373): C-X-C chemokine receptor type 4-B [K04189]
  cckar.L (108698059): cholecystokinin receptor type A [K04194]
  cckar.S (108706559): cholecystokinin receptor type A [K04194]
  cckbr.S (108710104): cholecystokinin receptor [K04194]
  cckbr.L (378563): cholecystokinin receptor [K04194]
  ednra.S (100036912): endothelin receptor type A S homeolog precursor [K04197]
  ednra.L (380342): endothelin receptor type A L homeolog precursor [K04197]
  ednrb2.L (108698468): endothelin-3 receptor-like [K04198]
  ednrb.L (108708494): endothelin receptor type B [K04198]
  ednrb.S (108709766): endothelin receptor type B [K04198]
  ednrb2.S (379394): endothelin receptor B subtype 2 S homeolog precursor [K04198]
  LOC116412424.L (108695758): neurotensin receptor type 1 [K04211]
  ntsr1.L (108701779): neurotensin receptor type 1 [K04211]
  108702649: neurotensin receptor type 1 [K04211]
  ntsr2.L (108716245): neurotensin receptor type 1 [K04211]
  ntsr1.S (108718249): neurotensin receptor type 1 [K04211]
  tacr1.L (108711533): substance-P receptor isoform X1 [K04222]
  tacr1.S (108712775): substance-P receptor [K04222]
  tacr3.S (108706733): neuromedin-K receptor [K04224]
  tacr3.L (108719621): neuromedin-K receptor [K04224]
  avpr1a.L (108711041): vasopressin V1a receptor [K04226]
  avpr1a.S (108713191): vasopressin V1a receptor [K04226]
  avpr1b.S (108709480): vasopressin V1b receptor [K04227]
  oxtr.L (108714632): mesotocin receptor [K04229]
  oxtr.S (108715853): mesotocin receptor [K04229]
  lhcgr.S (108717745): lutropin-choriogonadotropic hormone receptor [K04248]
  lhcgr-A (378624): luteinizing hormone/choriogonadotropin receptor precursor [K04248]
  ptger1.L (108711681): prostaglandin E2 receptor EP1 subtype [K04258]
  ptger3.L (100049776): prostaglandin E receptor 3 L homeolog [K04260]
  ptger3.S (108715514): prostaglandin E2 receptor EP3 subtype [K04260]
  ptgfr.L (108713651): prostaglandin F2-alpha receptor [K04262]
  108715094: prostaglandin F2-alpha receptor [K04262]
  tbxa2r.S (108706804): thromboxane A2 receptor [K04264]
  tbxa2r.L (446859): thromboxane A2 receptor L homeolog [K04264]
  adora2a.S (444540): adenosine A2a receptor S homeolog [K04266]
  adora2a.L (495175): adenosine A2a receptor L homeolog [K04266]
  adora2b.L (108707937): adenosine receptor A2b [K04267]
  adora2b.S (108709185): adenosine receptor A2b [K04267]
  ptafr.S (108709536): platelet-activating factor receptor isoform X1 [K04279]
  ptafr.L (379327): platelet-activating factor receptor [K04279]
  trhr3.L (108701986): thyrotropin-releasing hormone receptor [K04282]
  trhr2.S (108704068): thyrotropin-releasing hormone receptor [K04282]
  trhr.L (108718851): thyrotropin-releasing hormone receptor [K04282]
  trhr.S (373631): thyrotropin releasing hormone receptor S homeolog [K04282]
  trhr2.L (373632): thyrotropin releasing hormone receptor 2 L homeolog [K04282]
  trhr3.S (378642): thyrotropin-releasing hormone receptor [K04282]
  ltb4r2.S (108707034): leukotriene B4 receptor 2 [K04297]
  ltb4r2.L (108714986): leukotriene B4 receptor 2-like [K04297]
  cysltr1.L (108698471): cysteinyl leukotriene receptor 1 [K04322]
  cysltr1.S (108700552): cysteinyl leukotriene receptor 1 [K04322]
  XB5844514.L (108717053): cysteinyl leukotriene receptor 2 [K04322]
  XB5844514.S (108717583): cysteinyl leukotriene receptor 2 [K04322]
  cacna1a.L (108710372): voltage-dependent P/Q-type calcium channel subunit alpha-1A isoform X1 [K04344]
  cacna1a.S (373828): voltage-dependent P/Q-type calcium channel subunit alpha-1A isoform X1 [K04344]
  prkaca.S (100101276): protein kinase, cAMP-dependent, alpha catalytic subunit S homeolog [K04345; EC 2.7.11.11]
  prkaca.L (108711677): protein kinase, cAMP-dependent, alpha catalytic subunit L homeolog [K04345; EC 2.7.11.11]
  prkacb.L (108714187): cAMP-dependent protein kinase catalytic subunit beta isoform X1 [K04345; EC 2.7.11.11]
  prkacb.S (380388): protein kinase cAMP-activated catalytic subunit beta S homeolog [K04345; EC 2.7.11.11]
  prkacbb (446502): protein kinase, cAMP-dependent, catalytic, beta b [K04345; EC 2.7.11.11]
  ppp3cc.L (100381102): serine/threonine-protein phosphatase 2B catalytic subunit beta isoform isoform X1 [K04348; EC 3.1.3.16]
  ppp3cc.S (108705261): serine/threonine-protein phosphatase 2B catalytic subunit beta isoform isoform X2 [K04348; EC 3.1.3.16]
  ppp3cb.S (108712283): serine/threonine-protein phosphatase 2B catalytic subunit gamma isoform isoform X1 [K04348; EC 3.1.3.16]
  ppp3ca.S (380507): protein phosphatase 3, catalytic subunit, alpha isoform [K04348; EC 3.1.3.16]
  ppp3cb.L (432106): protein phosphatase 3, catalytic subunit, beta isozyme L homeolog [K04348; EC 3.1.3.16]
  ppp3ca.L (447196): protein phosphatase 3, catalytic subunit, alpha isozyme L homeolog [K04348; EC 3.1.3.16]
  egf.L (108710179): pro-epidermal growth factor [K04357]
  fgf5.S (101027307): fibroblast growth factor 5 [K04358]
  fgf8.S (108697431): fibroblast growth factor 8 isoform X1 [K04358]
  fgf16.L (108698341): fibroblast growth factor 16 [K04358]
  fgf16.S (108700069): fibroblast growth factor 16 [K04358]
  fgf20.S (108706603): fibroblast growth factor 20 [K04358]
  fgf9.L (108708721): fibroblast growth factor 9-like [K04358]
  fgf6.L (108710781): fibroblast growth factor 6 [K04358]
  fgf6.S (108712445): fibroblast growth factor 6 [K04358]
  fgf7.S (108712902): fibroblast growth factor 7 [K04358]
  fgf22.L (108713205): fibroblast growth factor 22 [K04358]
  fgf3.S (108715251): fibroblast growth factor 3 S homeolog precursor [K04358]
  fgf10.L (108718395): fibroblast growth factor 10 [K04358]
  fgf10.S (373569): fibroblast growth factor 10 S homeolog [K04358]
  fgf3.L (373669): fibroblast growth factor 3 precursor [K04358]
  fgf9.S (378562): fibroblast growth factor 9 [K04358]
  fgf4.L (378586): fibroblast growth factor 4A precursor [K04358]
  fgf4.S (378587): fibroblast growth factor 4B precursor [K04358]
  fgf20.L (399105): fibroblast growth factor 20 L homeolog [K04358]
  fgf8.L (399183): fibroblast growth factor 8 L homeolog precursor [K04358]
  fgf7.L (734697): fibroblast growth factor 7 L homeolog [K04358]
  pdgfa.L (108701573): platelet-derived growth factor subunit A-like isoform X2 [K04359]
  pdgfa.S (397765): platelet-derived growth factor subunit A precursor [K04359]
  ntrk2.L (379266): neurotrophic receptor tyrosine kinase 2 L homeolog [K04360; EC 2.7.10.1]
  ntrk2.S (779173): neurotrophic receptor tyrosine kinase 2 S homeolog precursor [K04360; EC 2.7.10.1]
  egfr.S (108719997): epidermal growth factor receptor isoform X1 [K04361; EC 2.7.10.1]
  egfr.L (724072): epidermal growth factor receptor isoform X1 [K04361; EC 2.7.10.1]
  fgfr1.S (397782): fibroblast growth factor receptor precursor [K04362; EC 2.7.10.1]
  fgfr1.L (399444): fibroblast growth factor receptor 1 L homeolog precursor [K04362; EC 2.7.10.1]
  pdgfra.S (108706592): platelet-derived growth factor receptor alpha-like [K04363; EC 2.7.10.1]
  pdgfra.L (380245): platelet-derived growth factor receptor alpha precursor [K04363; EC 2.7.10.1]
  nfatc1.S (108695211): nuclear factor of activated T-cells, cytoplasmic 1 isoform X2 [K04446]
  nfatc1.L (444346): nuclear factor of activated T cells 1 L homeolog [K04446]
  camk2g.L (108696257): calcium/calmodulin-dependent protein kinase type II subunit gamma isoform X1 [K04515; EC 2.7.11.17]
  108712641: calcium/calmodulin-dependent protein kinase type II subunit alpha isoform X1 [K04515; EC 2.7.11.17]
  camk2g.S (380508): calcium/calmodulin dependent protein kinase (CaM kinase) II gamma S homeolog [K04515; EC 2.7.11.17]
  camk2b.L (397789): calcium/calmodulin dependent protein kinase (CaM kinase) II beta L homeolog [K04515; EC 2.7.11.17]
  camk2d.L (398376): calcium/calmodulin-dependent protein kinase type II delta chain-like isoform X8 [K04515; EC 2.7.11.17]
  camk2d.S (399160): calcium/calmodulin-dependent protein kinase type II delta chain [K04515; EC 2.7.11.17]
  camk2a.S (399284): calcium/calmodulin-dependent protein kinase II beta [K04515; EC 2.7.11.17]
  grm1.L (108716694): metabotropic glutamate receptor 1 isoform X1 [K04603]
  grm1.S (108717837): metabotropic glutamate receptor 1 isoform X1 [K04603]
